Pathway: Fat digestion and absorption - Mustela nigripes (black-footed ferret)
KEGG pathway mnp04975
Organism: Mustela nigripes (black-footed ferret) (Eukaryotes > Animals > Mammals > Carnivora)
Genes are placed on KEGG's reference pathway by orthology. The organism may not use every step.
Class: Organismal Systems > Digestive system

Fat is an important energy source from food. More than 95% of dietary fat is long-chain triacylglycerols (TAG), the remaining being phospholipids (4.5%) and sterols. In the small intestine lumen, dietary TAG is hydrolyzed to fatty acids (FA) and monoacylglycerols (MAG) by pancreatic lipase. These products are then emulsified with the help of phospholipids (PL) and bile acids (BA) present in bile to form micelles. Free FAs and MAGs are taken up by the enterocyte where they are rapidly resynthesized in endoplasmic reticulum (ER) to form TAG. PLs from the diet as well as bile - mainly LPA - too are absorbed by the enterocyte and are acylated to form phosphatidic acid (PA), which is also converted into TAG. Absorbed cholesterol (CL) is acylated to cholesterol esters (CE). Within the ER, TAG joins CE and apolipoprotein B (ApoB) to form chylomicrons that enter circulation through the lymph.

Interactions and regulation (reference wiring, genes placed by orthology)
Key: -> activation, -| inhibition, => induced expression, =| repressed expression, --- binding, -+- dissociation, ..> indirect effect, -/- lost interaction, ... state change.
FABP2 --- Fatty acid
FABP1 --- Fatty acid

Genes
ACAT2 (132018438): acetyl-CoA acetyltransferase, cytosolic isoform X1 [K00626; EC 2.3.1.9]
ACAT1 (132028741): acetyl-CoA acetyltransferase, mitochondrial isoform X1 [K00626; EC 2.3.1.9]
PLA2G5 (132000978): phospholipase A2 group V [K01047; EC 3.1.1.4]
PLA2G2D (132000980): group IID secretory phospholipase A2 [K01047; EC 3.1.1.4]
PLA2G2F (132000982): group IIF secretory phospholipase A2 isoform X1 [K01047; EC 3.1.1.4]
PLA2G2C (132000983): putative inactive group IIC secretory phospholipase A2 [K01047; EC 3.1.1.4]
132001402: group IIE secretory phospholipase A2-like [K01047; EC 3.1.1.4]
PLA2G12A (132002156): group XIIA secretory phospholipase A2 [K01047; EC 3.1.1.4]
PLA2G12B (132016480): group XIIB secretory phospholipase A2-like protein isoform X1 [K01047; EC 3.1.1.4]
PLA2G1B (132023824): phospholipase A2 [K01047; EC 3.1.1.4]
PLA2G3 (132023851): group 3 secretory phospholipase A2 [K01047; EC 3.1.1.4]
132027212: group 10 secretory phospholipase A2-like [K01047; EC 3.1.1.4]
PLPP3 (132000923): phospholipid phosphatase 3 [K01080; EC 3.1.3.4, 3.1.3.113, 3.1.3.114, 3.1.3.115]
PLPP2 (132010664): phospholipid phosphatase 2 isoform X1 [K01080; EC 3.1.3.4, 3.1.3.113, 3.1.3.114, 3.1.3.115]
PLPP1 (132028644): phospholipid phosphatase 1 isoform X1 [K01080; EC 3.1.3.4, 3.1.3.113, 3.1.3.114, 3.1.3.115]
ABCA1 (132024543): ATP-binding cassette, subfamily A (ABC1), member 1 [K05641]
ABCG5 (132021598): ATP-binding cassette sub-family G member 5 isoform X1 [K05683]
ABCG8 (132021600): ATP-binding cassette sub-family G member 8 [K05684]
CD36 (132015992): platelet glycoprotein 4 [K06259]
SLC27A1 (132011155): solute carrier family 27 (fatty acid transporter), member 1/4 [K08745; EC 6.2.1.-]
SLC27A4 (132024371): solute carrier family 27 (fatty acid transporter), member 1/4 [K08745; EC 6.2.1.-]
FABP1 (132022482): fatty acid-binding protein, liver [K08750]
FABP2 (132002769): fatty acid-binding protein 2, intestinal [K08751]
APOA1 (132012831): apolipoprotein A-I [K08757]
APOA4 (132012852): apolipoprotein A-IV [K08760]
DGAT1 (132014394): diacylglycerol O-acyltransferase 1 [K11155; EC 2.3.1.20, 2.3.1.75, 2.3.1.76]
DGAT2 (132024524): diacylglycerol O-acyltransferase 2 [K11160; EC 2.3.1.20, 2.3.1.75]
CEL (132024292): bile salt-activated lipase [K12298; EC 3.1.1.3, 3.1.1.13]
AGPAT1 (132017837): 1-acyl-sn-glycerol-3-phosphate acyltransferase alpha [K13509; EC 2.3.1.51]
AGPAT2 (132024236): 1-acyl-sn-glycerol-3-phosphate acyltransferase beta isoform X1 [K13509; EC 2.3.1.51]
SCARB1 (132023072): scavenger receptor class B member 1 isoform X1 [K13885]
PNLIP (132015407): pancreatic triacylglycerol lipase isoform X1 [K14073; EC 3.1.1.3]
PNLIPRP1 (132015408): inactive pancreatic lipase-related protein 1 [K14074; EC 3.1.1.3]
132015409: pancreatic lipase-related protein 2-like [K14075; EC 3.1.1.3]
GOT2 (132004996): aspartate aminotransferase, mitochondrial [K14455; EC 2.6.1.1]
MOGAT3 (132027150): 2-acylglycerol O-acyltransferase 3 [K14456; EC 2.3.1.20, 2.3.1.22]
MOGAT2 (132011970): 2-acylglycerol O-acyltransferase 2 [K14457; EC 2.3.1.22]
CLPS (132017208): colipase [K14460]
NPC1L1 (132016072): Niemann-Pick C1-like protein 1 [K14461]
APOB (132021165): apolipoprotein B-100 [K14462]
MTTP (132001638): microsomal triglyceride transfer protein large subunit [K14463]
